Organism: Mus musculus
Source: Rat Genome Database disease ontology annotations
Evidence codes: ISO sequence orthology

Genes annotated directly (1):
- Itgb3 (integrin beta 3): ISO from ClinVar; ISO from OMIM

Disease: Fetomaternal alloimmune thrombocytopenia 1
A fetomaternal alloimmune thrombocytopenia caused by the destruction of platelets in the fetus or newborn by maternal IgG antibodies to paternally-inherited variants in platelet glycoprotein IIIa (ITGB3) on chromosome 17q21.
Identifier: DOID:9009373
Synonyms: FMAIT1
Parent terms: is a Neonatal Alloimmune Thrombocytopenia
